Organism: Roseibium aggregatum RMAR6-6, genome GCF_001999245.1 (Alphaproteobacteria); 6 of 8 orthologous groups of one pathway present.

- Gnd, 6-phosphogluconate dehydrogenase (COG0362; EC 1.1.1.44): B0E33_RS16730 (WP_208997645.1, 474 aa)
  6-phospho-D-gluconate + NADP(+) = D-ribulose 5-phosphate + CO2 + NADPH
- Rpe, Ribulose-5-phosphate 3-epimerase (COG0036; EC 5.1.3.1): B0E33_RS23140 (WP_077292552.1, 223 aa)
  D-ribulose 5-phosphate = D-xylulose 5-phosphate
- RpiA, Ribose 5-phosphate isomerase A (COG0120; EC 5.3.1.6): B0E33_RS00995 (WP_023003895.1, 230 aa)
  aldehydo-D-ribose 5-phosphate = D-ribulose 5-phosphate
- RpiB, Ribose 5-phosphate isomerase B (COG0698; EC 5.3.1.6): B0E33_RS29520 (WP_077294282.1, 151 aa)
  aldehydo-D-ribose 5-phosphate = D-ribulose 5-phosphate
- TktA, Transketolase (COG0021; EC 2.2.1.1): B0E33_RS16300 (WP_031270523.1, 662 aa), B0E33_RS29505 (WP_077294279.1, 671 aa)
  D-sedoheptulose 7-phosphate + D-glyceraldehyde 3-phosphate = aldehydo-D-ribose 5-phosphate + D-xylulose 5-phosphate
- TalB, Transaldolase (COG0176; EC 2.2.1.2): B0E33_RS08975 (WP_077290992.1, 217 aa), B0E33_RS15190 (WP_077291657.1, 217 aa)
  D-sedoheptulose 7-phosphate + D-glyceraldehyde 3-phosphate = D-erythrose 4-phosphate + beta-D-fructose 6-phosphate
Not found in this genome: Zwf (COG0364), Pgl (COG0363)

Pathway or system: Pentose phosphate pathway.
